LPS core biosynthesis in Pistricoccus aurantiacus

Class: Bacterial outer membrane biogenesis. Proteins placed by automatic annotation (unreviewed entries).

Member: D-glycero-beta-D-manno-heptose-7-phosphate kinase (EC 2.7.1.167); D-glycero-beta-D-manno-heptose 1-phosphate adenylyltransferase (EC 2.7.7.70). Genes: hldE (FGL86_04360, A0A5B8STP5)
  D-glycero-beta-D-manno-heptose 7-phosphate + ATP = D-glycero-beta-D-manno-heptose 1,7-bisphosphate + ADP + H(+) [RHEA:27473]
  D-glycero-beta-D-manno-heptose 1-phosphate + ATP + H(+) = ADP-D-glycero-beta-D-manno-heptose + diphosphate [RHEA:27465]
Member: lipid IVA 3-deoxy-D-manno-octulosonic acid transferase (EC 2.4.99.12). Genes: FGL86_04365 (A0A5B8SQA5)
  lipid IVA (E. coli) + CMP-3-deoxy-beta-D-manno-octulosonate = alpha-Kdo-(2->6)-lipid IVA (E. coli) + CMP + H(+) [RHEA:28066]
Member: 3-deoxy-D-manno-octulosonic acid kinase (EC 2.7.1.166). Genes: kdkA (FGL86_04350, A0A5B8SPX5)
  an alpha-Kdo-(2->6)-lipid IVA + ATP = a 4-O-phospho-alpha-Kdo-(2->6)-lipid IVA + ADP + H(+) [RHEA:74271]
